A KEGG organism pathway
Organism: Glycine max (soybean) (Eukaryotes > Plants > Eudicots > Pea family)
Derived from the reference map by orthology, which does not show that the pathway is active here.

[Reaction sequence 1 (genes listed for only part of it)]
1. UDP-N-acetyl-alpha-D-glucosamine => UDP-3-O-(3-hydroxytetradecanoyl)-N-acetylglucosamine. (3R)-3-Hydroxytetradecanoyl-[acyl-carrier protein] + UDP-N-acetyl-alpha-D-glucosamine <=> Acyl-carrier protein + UDP-3-O-(3-hydroxytetradecanoyl)-N-acetylglucosamine (R04567, EC 2.3.1.129). Catalysed by UDP-N-acetylglucosamine acyltransferase: 100788388, 100798746.
2. UDP-3-O-(3-hydroxytetradecanoyl)-N-acetylglucosamine => UDP-3-O-(3-hydroxytetradecanoyl)-D-glucosamine. UDP-3-O-(3-hydroxytetradecanoyl)-N-acetylglucosamine + H2O <=> UDP-3-O-(3-hydroxytetradecanoyl)-D-glucosamine + Acetate (R04587, EC 3.5.1.108). Catalysed by UDP-3-O-[3-hydroxymyristoyl] N-acetylglucosamine deacetylase: 100814465.
3. UDP-3-O-(3-hydroxytetradecanoyl)-D-glucosamine => UDP-2,3-bis(3-hydroxytetradecanoyl)glucosamine. UDP-3-O-(3-hydroxytetradecanoyl)-D-glucosamine + (3R)-3-Hydroxytetradecanoyl-[acyl-carrier protein] <=> UDP-2,3-bis(3-hydroxytetradecanoyl)glucosamine + Acyl-carrier protein (R04550, EC 2.3.1.191). Catalysed by UDP-3-O-[3-hydroxymyristoyl] glucosamine N-acyltransferase: 100816896.
4. UDP-2,3-bis(3-hydroxytetradecanoyl)glucosamine => Lipid X. Reaction R04549. No gene is listed for this step.
5. UDP-2,3-bis(3-hydroxytetradecanoyl)glucosamine + Lipid X => Lipid A disaccharide. UDP-2,3-bis(3-hydroxytetradecanoyl)glucosamine + Lipid X <=> UDP + Lipid A disaccharide (R04606, EC 2.4.1.182). Catalysed by lipid-A-disaccharide synthase: 100803768.
6. Lipid A disaccharide => 2,3,2'3'-Tetrakis(3-hydroxytetradecanoyl)-D-glucosaminyl-1,6-beta-D-glucosamine 1,4'-bisphosphate. ATP + Lipid A disaccharide <=> ADP + 2,3,2'3'-Tetrakis(3-hydroxytetradecanoyl)-D-glucosaminyl-1,6-beta-D-glucosamine 1,4'-bisphosphate (R04657, EC 2.7.1.130). Catalysed by tetraacyldisaccharide 4'-kinase: 100789612.
7. 2,3,2'3'-Tetrakis(3-hydroxytetradecanoyl)-D-glucosaminyl-1,6-beta-D-glucosamine 1,4'-bisphosphate => 3-Deoxy-D-manno-octulosonyl-lipid IV(A). 2,3,2'3'-Tetrakis(3-hydroxytetradecanoyl)-D-glucosaminyl-1,6-beta-D-glucosamine 1,4'-bisphosphate + CMP-3-deoxy-D-manno-octulosonate <=> 3-Deoxy-D-manno-octulosonyl-lipid IV(A) + CMP (R04658, EC 2.4.99.12). Catalysed by 3-deoxy-D-manno-octulosonic-acid transferase: 100809456.
8. 3-Deoxy-D-manno-octulosonyl-lipid IV(A) => KDO2-lipid IVA. 3-Deoxy-D-manno-octulosonyl-lipid IV(A) + CMP-3-deoxy-D-manno-octulosonate <=> KDO2-lipid IVA + CMP (R05074, EC 2.4.99.13). Catalysed by 3-deoxy-D-manno-octulosonic-acid transferase: 100809456.
9. KDO2-lipid IVA => Lauroyl-KDO2-lipid IV(A). Reaction R05146. No gene is listed for this step.
10. Lauroyl-KDO2-lipid IV(A) => KDO2-lipid A. Reaction R05075. No gene is listed for this step.

[Further reactions]
3-Deoxy-D-manno-octulosonyl-lipid IV(A) + CMP-3-deoxy-D-manno-octulosonate <=> Di[3-deoxy-D-manno-octulosonyl]-lipid IV(A) + CMP (R06285, EC 2.4.99.13). Catalysed by 3-deoxy-D-manno-octulosonic-acid transferase: 100809456.

This pathway is Lipopolysaccharide biosynthesis - Glycine max (soybean).
KEGG pathway gmx00540
Class: Metabolism > Glycan biosynthesis and metabolism

Lipopolysaccharide (LPS) is the major component of the outer membrane of Gram-negative bacteria consisting of three domains: a hydrophobic anchor called lipid A, a non-repeating core oligosaccharide (OS) and a repetitive glycan polymer called O-antigen or O-polysaccharide (O-PS). The enzymes for the biosynthesis of lipid A are well conserved among Gram-negative bacterial species. The core OS connecting lipid A with O-antigen is divided into inner and outer parts. Five core types, K-12 and R1-R4, are identified in Escherichia coli, with the common inner part composed of Kdo (ketodeoxyoctulosonic acid) and Hep (heptose) residues and the outer part made of various sugar residues. O-antigen is the most variable part used for serotyping of pathogenic Escherichia coli, where about 170 types are known. All three domains are involved in toxicity, pathogenicity, antimicrobial resistance and other activities.
